(R)-mevalonate degradation in Streptococcus pantholopis

Class: Metabolic intermediate metabolism. Proteins placed by automatic annotation (unreviewed entries).

Sub-pathway: (S)-3-hydroxy-3-methylglutaryl-CoA from (R)-mevalonate
Step 1 of 1: hydroxymethylglutaryl-CoA reductase (EC 1.1.1.88). Genes: A0O21_03805 (A0A172Q6X2)
  (R)-mevalonate + 2 NAD(+) + CoA = (3S)-3-hydroxy-3-methylglutaryl-CoA + 2 NADH + 2 H(+) [RHEA:14833]
